Pathway: Histidine metabolism - Propionibacterium acidifaciens
KEGG pathway pacd00340
Organism: Propionibacterium acidifaciens (Prokaryotes > Bacteria > Actinomycetota > Propionibacterium)
The steps and any description are KEGG's general ones. This genome's genes are matched to them by orthology.
Class: Metabolism > Amino acid metabolism

Histidine biosynthesis, PRPP => histidine (module M00026, complete in this genome)
1) 5-Phospho-alpha-D-ribose 1-diphosphate <=> 1-(5-Phospho-D-ribosyl)-ATP. 1-(5-Phospho-D-ribosyl)-ATP + Diphosphate <=> ATP + 5-Phospho-alpha-D-ribose 1-diphosphate (R01071, EC 2.4.2.17). Catalysed by ATP phosphoribosyltransferase: EGX94_02070.
2) 1-(5-Phospho-D-ribosyl)-ATP => Phosphoribosyl-AMP. 1-(5-Phospho-D-ribosyl)-ATP + H2O <=> Phosphoribosyl-AMP + Diphosphate (R04035, EC 3.6.1.31). Catalysed by phosphoribosyl-ATP pyrophosphohydrolase: EGX94_02075.
3) Phosphoribosyl-AMP => 5-(5-Phospho-D-ribosylaminoformimino)-1-(5-phosphoribosyl)-imidazole-4-carboxamide. Phosphoribosyl-AMP + H2O <=> 5-(5-Phospho-D-ribosylaminoformimino)-1-(5-phosphoribosyl)-imidazole-4-carboxamide (R04037, EC 3.5.4.19). Catalysed by phosphoribosyl-AMP cyclohydrolase: hisI (EGX94_12480).
4) 5-(5-Phospho-D-ribosylaminoformimino)-1-(5-phosphoribosyl)-imidazole-4-carboxamide <=> N-(5'-Phospho-D-1'-ribulosylformimino)-5-amino-1-(5''-phospho-D-ribosyl)-4-imidazolecarboxamide (R04640, EC 5.3.1.16). Catalysed by phosphoribosyl isomerase A: priA (EGX94_12620).
5) N-(5'-Phospho-D-1'-ribulosylformimino)-5-amino-1-(5''-phospho-D-ribosyl)-4-imidazolecarboxamide => D-erythro-1-(Imidazol-4-yl)glycerol 3-phosphate. N-(5'-Phospho-D-1'-ribulosylformimino)-5-amino-1-(5''-phospho-D-ribosyl)-4-imidazolecarboxamide + L-Glutamine <=> D-erythro-1-(Imidazol-4-yl)glycerol 3-phosphate + 1-(5'-Phosphoribosyl)-5-amino-4-imidazolecarboxamide + L-Glutamate (R04558, EC 4.3.2.10). Catalysed by imidazole glycerol-phosphate synthase subunit HisF: hisF (EGX94_01750); imidazole glycerol-phosphate synthase subunit HisH: hisH (EGX94_12615).
6) D-erythro-1-(Imidazol-4-yl)glycerol 3-phosphate => 3-(Imidazol-4-yl)-2-oxopropyl phosphate. D-erythro-1-(Imidazol-4-yl)glycerol 3-phosphate <=> 3-(Imidazol-4-yl)-2-oxopropyl phosphate + H2O (R03457, EC 4.2.1.19). Catalysed by imidazoleglycerol-phosphate dehydratase: hisB (EGX94_12610).
7) 3-(Imidazol-4-yl)-2-oxopropyl phosphate <=> L-Histidinol phosphate. L-Histidinol phosphate + 2-Oxoglutarate <=> 3-(Imidazol-4-yl)-2-oxopropyl phosphate + L-Glutamate (R03243, EC 2.6.1.9). Catalysed by histidinol-phosphate aminotransferase: EGX94_12605.
8) L-Histidinol phosphate => L-Histidinol. L-Histidinol phosphate + H2O <=> L-Histidinol + Orthophosphate (R03013, EC 3.1.3.15). Catalysed by histidinol-phosphatase: EGX94_00375.
9) L-Histidinol => L-Histidinal. L-Histidinol + NAD+ <=> L-Histidinal + NADH + H+ (R03012, EC 1.1.1.23). Catalysed by histidinol dehydrogenase: hisD (EGX94_12600).
10) L-Histidinal => L-Histidine. L-Histidinal + H2O + NAD+ <=> L-Histidine + NADH + H+ (R01163, EC 1.1.1.23). Catalysed by histidinol dehydrogenase: hisD.

Further reactions
  N-Methylhistamine => Methylimidazole acetaldehyde. N-Methylhistamine + H2O + Oxygen <=> Methylimidazole acetaldehyde + Ammonia + Hydrogen peroxide (R04674, EC 1.4.3.4). Catalysed by monoamine oxidase: EGX94_08330.

Modules complete in this genome
  Histidine biosynthesis, PRPP => histidine (M00026)
